Organism: Sulfurospirillum deleyianum DSM 6946. Proteins placed by automatic annotation (unreviewed entries).

Sub-pathway: D-glyceraldehyde 3-phosphate and glycerone phosphate from D-glucose
Step 2 of 4: glucose-6-phosphate isomerase (EC 5.3.1.9). Genes: pgi (Sdel_1108, D1B212)
  alpha-D-glucose 6-phosphate = beta-D-fructose 6-phosphate [RHEA:11816]
Step 4 of 4: fructose-bisphosphate aldolase (EC 4.1.2.13). Genes: Sdel_1339 (D1B2N9)
  beta-D-fructose 1,6-bisphosphate = D-glyceraldehyde 3-phosphate + dihydroxyacetone phosphate [RHEA:14729]

Sub-pathway: D-glyceraldehyde 3-phosphate from glycerone phosphate
Step 1 of 1: triose-phosphate isomerase (EC 5.3.1.1). Genes: Sdel_0423 (D1AZJ3)
  D-glyceraldehyde 3-phosphate = dihydroxyacetone phosphate [RHEA:18585]

Sub-pathway: pyruvate from D-glyceraldehyde 3-phosphate
Step 2 of 5: phosphoglycerate kinase (EC 2.7.2.3). Genes: pgk (Sdel_0422, D1AZJ2)
  (2R)-3-phosphoglycerate + ATP = (2R)-3-phospho-glyceroyl phosphate + ADP [RHEA:14801]
Step 3 of 5: phosphoglycerate mutase (2,3-diphosphoglycerate-dependent) (EC 5.4.2.11); phosphoglycerate mutase (2,3-diphosphoglycerate-independent) (EC 5.4.2.12). Genes: gpmI (Sdel_1838, D1B433)
  (2R)-2-phosphoglycerate = (2R)-3-phosphoglycerate [RHEA:15901]
Step 4 of 5: phosphopyruvate hydratase (EC 4.2.1.11). Genes: eno (Sdel_2235, D1B577)
  (2R)-2-phosphoglycerate = phosphoenolpyruvate + H2O [RHEA:10164]
Step 5 of 5: pyruvate kinase (EC 2.7.1.40). Genes: Sdel_0501 (D1AZS1)
  pyruvate + ATP = phosphoenolpyruvate + ADP + H(+) [RHEA:18157]

Pathway: glycolysis (carbohydrate degradation) in Sulfurospirillum deleyianum DSM 6946.
